# Fatty acid degradation - Ciconia boyciana (Oriental stork)
KEGG pathway cboy00071
Organism: Ciconia boyciana (Oriental stork) (Eukaryotes > Animals > Birds > other Neoaves)
Genes are placed on KEGG's reference pathway by orthology. The organism may not use every step.
Only part of this genome's gene assignments is listed here.
Class: Metabolism > Lipid metabolism

## beta-Oxidation (module M00087, complete in this genome)
1. Palmitoyl-CoA => trans-Hexadec-2-enoyl-CoA. Palmitoyl-CoA + FAD <=> trans-Hexadec-2-enoyl-CoA + FADH2 (R01279, EC 1.3.3.6, 1.3.8.7, 1.3.8.8, 1.3.8.9). Catalysed by acyl-CoA oxidase: ACOX3 (140652018), ACOX1 (140660628); acyl-CoA dehydrogenase: 140645001; long-chain-acyl-CoA dehydrogenase: ACADL (140657591); very long chain acyl-CoA dehydrogenase: ACADVL (140645312).
2. trans-Hexadec-2-enoyl-CoA <=> (S)-3-Hydroxyhexadecanoyl-CoA. (S)-3-Hydroxyhexadecanoyl-CoA <=> trans-Hexadec-2-enoyl-CoA + H2O (R04738, EC 4.2.1.17). Catalysed by enoyl-CoA hydratase: ECHS1 (140655187); enoyl-CoA hydratase / 3-hydroxyacyl-CoA dehydrogenase / 3,2-trans-enoyl-CoA isomerase: EHHADH (140654569); enoyl-CoA hydratase / long-chain 3-hydroxyacyl-CoA dehydrogenase: HADHA (140650159).
3. (S)-3-Hydroxyhexadecanoyl-CoA <=> 3-Oxopalmitoyl-CoA. (S)-3-Hydroxyhexadecanoyl-CoA + NAD+ <=> 3-Oxopalmitoyl-CoA + NADH + H+ (R04737, EC 1.1.1.211, 1.1.1.35). Catalysed by 3-hydroxyacyl-CoA dehydrogenase: HADH (140652332); enoyl-CoA hydratase / 3-hydroxyacyl-CoA dehydrogenase / 3,2-trans-enoyl-CoA isomerase: EHHADH; enoyl-CoA hydratase / long-chain 3-hydroxyacyl-CoA dehydrogenase: HADHA.
4. 3-Oxopalmitoyl-CoA <=> Tetradecanoyl-CoA + Acetyl-CoA. Tetradecanoyl-CoA + Acetyl-CoA <=> CoA + 3-Oxopalmitoyl-CoA (R03991, EC 2.3.1.16). Catalysed by acetyl-CoA acyltransferase 2: ACAA2 (140650835); acetyl-CoA acyltransferase: HADHB (140650160); acetyl-CoA acyltransferase 1: ACAA1 (140648572).
5. Tetradecanoyl-CoA => trans-Tetradec-2-enoyl-CoA. Tetradecanoyl-CoA + FAD <=> trans-Tetradec-2-enoyl-CoA + FADH2 (R03990, EC 1.3.3.6, 1.3.8.7, 1.3.8.8, 1.3.8.9). Catalysed by acyl-CoA oxidase: ACOX3, ACOX1; acyl-CoA dehydrogenase: 140645001; long-chain-acyl-CoA dehydrogenase: ACADL; very long chain acyl-CoA dehydrogenase: ACADVL.
6. trans-Tetradec-2-enoyl-CoA <=> (S)-3-Hydroxytetradecanoyl-CoA. (S)-3-Hydroxytetradecanoyl-CoA <=> trans-Tetradec-2-enoyl-CoA + H2O (R04740, EC 4.2.1.17). Catalysed by enoyl-CoA hydratase: ECHS1; enoyl-CoA hydratase / 3-hydroxyacyl-CoA dehydrogenase / 3,2-trans-enoyl-CoA isomerase: EHHADH; enoyl-CoA hydratase / long-chain 3-hydroxyacyl-CoA dehydrogenase: HADHA.
7. (S)-3-Hydroxytetradecanoyl-CoA <=> 3-Oxotetradecanoyl-CoA. (S)-3-Hydroxytetradecanoyl-CoA + NAD+ <=> 3-Oxotetradecanoyl-CoA + NADH (R04739, EC 1.1.1.211, 1.1.1.35). Catalysed by 3-hydroxyacyl-CoA dehydrogenase: HADH; enoyl-CoA hydratase / 3-hydroxyacyl-CoA dehydrogenase / 3,2-trans-enoyl-CoA isomerase: EHHADH; enoyl-CoA hydratase / long-chain 3-hydroxyacyl-CoA dehydrogenase: HADHA.
8. 3-Oxotetradecanoyl-CoA <=> Lauroyl-CoA + Acetyl-CoA. Lauroyl-CoA + Acetyl-CoA <=> CoA + 3-Oxotetradecanoyl-CoA (R03858, EC 2.3.1.16). Catalysed by acetyl-CoA acyltransferase 2: ACAA2; acetyl-CoA acyltransferase: HADHB; acetyl-CoA acyltransferase 1: ACAA1.
9. Lauroyl-CoA => 2-trans-Dodecenoyl-CoA. Lauroyl-CoA + FAD <=> 2-trans-Dodecenoyl-CoA + FADH2 (R03857, EC 1.3.3.6, 1.3.8.7, 1.3.8.8). Catalysed by acyl-CoA oxidase: ACOX3, ACOX1; acyl-CoA dehydrogenase: 140645001; long-chain-acyl-CoA dehydrogenase: ACADL.
10. 2-trans-Dodecenoyl-CoA <=> (S)-3-Hydroxydodecanoyl-CoA. (S)-3-Hydroxydodecanoyl-CoA <=> 2-trans-Dodecenoyl-CoA + H2O (R04170, EC 4.2.1.17). Catalysed by enoyl-CoA hydratase: ECHS1; enoyl-CoA hydratase / 3-hydroxyacyl-CoA dehydrogenase / 3,2-trans-enoyl-CoA isomerase: EHHADH; enoyl-CoA hydratase / long-chain 3-hydroxyacyl-CoA dehydrogenase: HADHA.
11. (S)-3-Hydroxydodecanoyl-CoA <=> 3-Oxododecanoyl-CoA. (S)-3-Hydroxydodecanoyl-CoA + NAD+ <=> 3-Oxododecanoyl-CoA + NADH + H+ (R04741, EC 1.1.1.211, 1.1.1.35). Catalysed by 3-hydroxyacyl-CoA dehydrogenase: HADH; enoyl-CoA hydratase / 3-hydroxyacyl-CoA dehydrogenase / 3,2-trans-enoyl-CoA isomerase: EHHADH; enoyl-CoA hydratase / long-chain 3-hydroxyacyl-CoA dehydrogenase: HADHA.
12. 3-Oxododecanoyl-CoA <=> Decanoyl-CoA + Acetyl-CoA. Decanoyl-CoA + Acetyl-CoA <=> CoA + 3-Oxododecanoyl-CoA (R04742, EC 2.3.1.16). Catalysed by acetyl-CoA acyltransferase 2: ACAA2; acetyl-CoA acyltransferase: HADHB; acetyl-CoA acyltransferase 1: ACAA1.
13. Decanoyl-CoA => trans-Dec-2-enoyl-CoA. Decanoyl-CoA + FAD <=> trans-Dec-2-enoyl-CoA + FADH2 (R04754, EC 1.3.3.6, 1.3.8.7, 1.3.8.8). Catalysed by acyl-CoA oxidase: ACOX3, ACOX1; acyl-CoA dehydrogenase: 140645001; long-chain-acyl-CoA dehydrogenase: ACADL.
14. trans-Dec-2-enoyl-CoA <=> (S)-Hydroxydecanoyl-CoA. (S)-Hydroxydecanoyl-CoA <=> trans-Dec-2-enoyl-CoA + H2O (R04744, EC 4.2.1.17). Catalysed by enoyl-CoA hydratase: ECHS1; enoyl-CoA hydratase / 3-hydroxyacyl-CoA dehydrogenase / 3,2-trans-enoyl-CoA isomerase: EHHADH; enoyl-CoA hydratase / long-chain 3-hydroxyacyl-CoA dehydrogenase: HADHA.
15. (S)-Hydroxydecanoyl-CoA <=> 3-Oxodecanoyl-CoA. (S)-Hydroxydecanoyl-CoA + NAD+ <=> 3-Oxodecanoyl-CoA + NADH + H+ (R04743, EC 1.1.1.211, 1.1.1.35). Catalysed by 3-hydroxyacyl-CoA dehydrogenase: HADH; enoyl-CoA hydratase / 3-hydroxyacyl-CoA dehydrogenase / 3,2-trans-enoyl-CoA isomerase: EHHADH; enoyl-CoA hydratase / long-chain 3-hydroxyacyl-CoA dehydrogenase: HADHA.
16. 3-Oxodecanoyl-CoA <=> Octanoyl-CoA + Acetyl-CoA. Octanoyl-CoA + Acetyl-CoA <=> CoA + 3-Oxodecanoyl-CoA (R03778, EC 2.3.1.16). Catalysed by acetyl-CoA acyltransferase 2: ACAA2; acetyl-CoA acyltransferase: HADHB; acetyl-CoA acyltransferase 1: ACAA1.
17. Octanoyl-CoA => trans-Oct-2-enoyl-CoA. Octanoyl-CoA + FAD <=> trans-Oct-2-enoyl-CoA + FADH2 (R03777, EC 1.3.3.6, 1.3.8.7, 1.3.8.8). Catalysed by acyl-CoA oxidase: ACOX3, ACOX1; acyl-CoA dehydrogenase: 140645001; long-chain-acyl-CoA dehydrogenase: ACADL.
18. trans-Oct-2-enoyl-CoA <=> (S)-3-Hydroxyoctanoyl-CoA. (S)-3-Hydroxyoctanoyl-CoA <=> trans-Oct-2-enoyl-CoA + H2O (R04746, EC 4.2.1.17). Catalysed by enoyl-CoA hydratase: ECHS1; enoyl-CoA hydratase / 3-hydroxyacyl-CoA dehydrogenase / 3,2-trans-enoyl-CoA isomerase: EHHADH; enoyl-CoA hydratase / long-chain 3-hydroxyacyl-CoA dehydrogenase: HADHA.
19. (S)-3-Hydroxyoctanoyl-CoA <=> 3-Oxooctanoyl-CoA. (S)-3-Hydroxyoctanoyl-CoA + NAD+ <=> 3-Oxooctanoyl-CoA + NADH + H+ (R04745, EC 1.1.1.211, 1.1.1.35). Catalysed by 3-hydroxyacyl-CoA dehydrogenase: HADH; enoyl-CoA hydratase / 3-hydroxyacyl-CoA dehydrogenase / 3,2-trans-enoyl-CoA isomerase: EHHADH; enoyl-CoA hydratase / long-chain 3-hydroxyacyl-CoA dehydrogenase: HADHA.
20. 3-Oxooctanoyl-CoA <=> Hexanoyl-CoA + Acetyl-CoA. Hexanoyl-CoA + Acetyl-CoA <=> CoA + 3-Oxooctanoyl-CoA (R04747, EC 2.3.1.16). Catalysed by acetyl-CoA acyltransferase 2: ACAA2; acetyl-CoA acyltransferase: HADHB; acetyl-CoA acyltransferase 1: ACAA1.
21. Hexanoyl-CoA => trans-Hex-2-enoyl-CoA. Hexanoyl-CoA + FAD <=> trans-Hex-2-enoyl-CoA + FADH2 (R04751, EC 1.3.3.6, 1.3.8.1, 1.3.8.5, 1.3.8.7, 1.3.8.8). Catalysed by acyl-CoA oxidase: ACOX3, ACOX1; butyryl-CoA dehydrogenase: ACADS (140660083); acyl-CoA dehydrogenase: 140645001; long-chain-acyl-CoA dehydrogenase: ACADL; short-chain 2-methylacyl-CoA dehydrogenase: ACADSB (140656036).
22. trans-Hex-2-enoyl-CoA <=> (S)-Hydroxyhexanoyl-CoA. (S)-Hydroxyhexanoyl-CoA <=> trans-Hex-2-enoyl-CoA + H2O (R04749, EC 4.2.1.17). Catalysed by enoyl-CoA hydratase: ECHS1; enoyl-CoA hydratase / 3-hydroxyacyl-CoA dehydrogenase / 3,2-trans-enoyl-CoA isomerase: EHHADH; enoyl-CoA hydratase / long-chain 3-hydroxyacyl-CoA dehydrogenase: HADHA.
23. (S)-Hydroxyhexanoyl-CoA <=> 3-Oxohexanoyl-CoA. (S)-Hydroxyhexanoyl-CoA + NAD+ <=> 3-Oxohexanoyl-CoA + NADH + H+ (R04748, EC 1.1.1.211, 1.1.1.35). Catalysed by 3-hydroxyacyl-CoA dehydrogenase: HADH; enoyl-CoA hydratase / 3-hydroxyacyl-CoA dehydrogenase / 3,2-trans-enoyl-CoA isomerase: EHHADH; enoyl-CoA hydratase / long-chain 3-hydroxyacyl-CoA dehydrogenase: HADHA.
24. 3-Oxohexanoyl-CoA <=> Butanoyl-CoA + Acetyl-CoA. Acetyl-CoA + Butanoyl-CoA <=> CoA + 3-Oxohexanoyl-CoA (R01177, EC 2.3.1.16, 2.3.1.9). Catalysed by acetyl-CoA C-acetyltransferase: ACAT1 (140646523), ACAT2 (140649264); acetyl-CoA acyltransferase 2: ACAA2; acetyl-CoA acyltransferase: HADHB; acetyl-CoA acyltransferase 1: ACAA1.
25. Butanoyl-CoA => Crotonoyl-CoA. Butanoyl-CoA + FAD <=> FADH2 + Crotonoyl-CoA (R01175, EC 1.3.3.6, 1.3.8.1, 1.3.8.7). Catalysed by acyl-CoA oxidase: ACOX3, ACOX1; butyryl-CoA dehydrogenase: ACADS; acyl-CoA dehydrogenase: 140645001; short-chain 2-methylacyl-CoA dehydrogenase: ACADSB.
26. Crotonoyl-CoA <=> (S)-3-Hydroxybutanoyl-CoA. (S)-3-Hydroxybutanoyl-CoA <=> Crotonoyl-CoA + H2O (R03026, EC 4.2.1.17). Catalysed by enoyl-CoA hydratase: ECHS1; enoyl-CoA hydratase / 3-hydroxyacyl-CoA dehydrogenase / 3,2-trans-enoyl-CoA isomerase: EHHADH; enoyl-CoA hydratase / long-chain 3-hydroxyacyl-CoA dehydrogenase: HADHA.
27. (S)-3-Hydroxybutanoyl-CoA <=> Acetoacetyl-CoA. (S)-3-Hydroxybutanoyl-CoA + NAD+ <=> Acetoacetyl-CoA + NADH + H+ (R01975, EC 1.1.1.35). Catalysed by 3-hydroxyacyl-CoA dehydrogenase: HADH; enoyl-CoA hydratase / 3-hydroxyacyl-CoA dehydrogenase / 3,2-trans-enoyl-CoA isomerase: EHHADH.
28. Acetoacetyl-CoA <=> Acetyl-CoA. 2 Acetyl-CoA <=> CoA + Acetoacetyl-CoA (R00238, EC 2.3.1.16, 2.3.1.9). Catalysed by acetyl-CoA C-acetyltransferase: ACAT1, ACAT2; acetyl-CoA acyltransferase 2: ACAA2; acetyl-CoA acyltransferase: HADHB; acetyl-CoA acyltransferase 1: ACAA1.

## Further reactions
  Hexadecanoic acid <=> Palmitoyl-CoA. ATP + Hexadecanoic acid + CoA <=> AMP + Palmitoyl-CoA + Diphosphate (R01280, EC 6.2.1.3). Catalysed by long-chain-fatty-acid---CoA ligase: ACSL1 (140652031), ACSL3 (140653812), ACSL5 (140655405), ACSL6 (140656914), ACSL4 (140658422); long-chain-fatty-acid---CoA ligase: ACSBG2 (140643505), ACSBG1 (140655602).
  L-Palmitoylcarnitine => Palmitoyl-CoA. Palmitoyl-CoA + L-Carnitine <=> CoA + L-Palmitoylcarnitine (R01923, EC 2.3.1.21). Catalysed by carnitine O-palmitoyltransferase 1, liver isoform: 140652589; carnitine O-palmitoyltransferase 2: CPT2 (140654376); carnitine O-palmitoyltransferase 1, muscle isoform: CPT1B (140649243).
  Glutaryl-CoA => Crotonoyl-CoA. Glutaryl-CoA + FAD <=> FADH2 + Crotonoyl-CoA + CO2 (R02487, EC 1.3.8.6). Catalysed by glutaryl-CoA dehydrogenase: GCDH (140645168).
  cis,cis-3,6-Dodecadienoyl-CoA <=> trans,cis-Lauro-2,6-dienoyl-CoA (R04756, EC 5.3.3.8). Catalysed by enoyl-CoA hydratase / 3-hydroxyacyl-CoA dehydrogenase / 3,2-trans-enoyl-CoA isomerase: EHHADH.
  Primary alcohol <=> Aldehyde. Primary alcohol + NAD+ <=> Aldehyde + NADH + H+ (R00623, EC 1.1.1.1). Catalysed by S-(hydroxymethyl)glutathione dehydrogenase / alcohol dehydrogenase: 140651664.
  Aldehyde <=> Fatty acid. Aldehyde + NAD+ + H2O <=> Fatty acid + NADH + H+ (R00631, EC 1.2.1.3). Catalysed by aldehyde dehydrogenase (NAD+): ALDH16A1 (140644686), ALDH2 (140659953), ALDH3A2 (140660982), 140660983; aldehyde dehydrogenase family 9 member A1: ALDH9A1 (140654014); aldehyde dehydrogenase family 7 member A1: ALDH7A1 (140651191).
  Fatty acid => omega-Hydroxy fatty acid. Fatty acid + Oxygen + [Reduced NADPH---hemoprotein reductase] <=> omega-Hydroxy fatty acid + [Oxidized NADPH---hemoprotein reductase] + H2O (R01348, EC 1.14.14.80). Catalysed by long-chain fatty acid omega-monooxygenase: CYP2U1 (140652287).

## Modules complete in this genome
  beta-Oxidation, acyl-CoA synthesis (M00086)
  beta-Oxidation (M00087)
